Synthesis and degradation of ketone bodies in Rhodotorula toruloides
Subsystem of IMPORTMODELS (hanpo-GEM), a genome-scale metabolic model of Rhodotorula toruloides. It holds 6 reactions and 7 genes.

reaction | equation | compartment | EC | gene rule | PMID
acetyl-CoA C-acetyltransferase | 2 acetyl-CoA -> acetoacetyl-CoA + CoA | cytoplasm | 2.3.1.9 | RHTO_00476 or RHTO_02048 or RHTO_02848 or RHTO_07118 | -
hydroxymethylglutaryl CoA synthase | acetoacetyl-CoA + acetyl-CoA + H2O -> 3-hydroxy-3-methylglutaryl-CoA + CoA + H+ | cytoplasm | 2.3.3.10 | RHTO_02305 | -
acetyl-CoA C-acetyltransferase | 2 acetyl-CoA -> acetoacetyl-CoA + CoA | mitochondrion | 2.3.1.9 | RHTO_00476 or RHTO_02048 or RHTO_02848 or RHTO_07118 | -
hydroxymethylglutaryl CoA synthase | acetoacetyl-CoA + acetyl-CoA + H2O -> 3-hydroxy-3-methylglutaryl-CoA + CoA + H+ | mitochondrion | 2.3.3.10 | RHTO_02305 | -
hydroxymethylglutaryl-CoA lyase | 3-hydroxy-3-methylglutaryl-CoA -> acetoacetate + acetyl-CoA | mitochondrion | 4.1.3.4 | RHTO_00006 | -
succinyl-CoA:acetoacetate CoA-transferase | acetoacetate + succinyl-CoA <-> acetoacetyl-CoA + succinate | mitochondrion | 2.8.3.5 | RHTO_06125 | -

Genes: RHTO_00476, RHTO_02048, RHTO_02848, RHTO_07118, RHTO_02305, RHTO_00006, RHTO_06125